Nitrate reduction (assimilation) in Mycolicibacterium arabiense

Class: Nitrogen metabolism. Proteins placed by automatic annotation (unreviewed entries).

Member: assimilatory sulfite reductase (ferredoxin) (EC 1.8.7.1). Genes: nasD (MARA_05620, A0A7I7RRC0), nirB (MARA_35150, A0A7I7RZM8)
  hydrogen sulfide + 6 oxidized [2Fe-2S]-[ferredoxin] + 3 H2O = sulfite + 6 reduced [2Fe-2S]-[ferredoxin] + 7 H(+) [RHEA:23132]
